Organism: Hordeum vulgare
Source: MapMan bin assignment (PLAZA 5.0)

Genes assigned to this bin (3):
- Horvu_MOREX_3H01G248900
- Horvu_MOREX_1H01G505600
- Horvu_MOREX_6H01G080000

MapMan bin: Protein biosynthesis > aminoacyl-tRNA synthetase activities > glutamate-tRNA ligase
Identifier: 17.2.7
Parent bin: Protein biosynthesis > aminoacyl-tRNA synthetase activities
